Cell wall biosynthesis in Serratia rubidaea NCTC10848
Subsystem of AGORA2 Serratia rubidaea NCTC10848, a genome-scale metabolic model of Serratia rubidaea NCTC10848, version 2.01. It holds 34 reactions and 20 genes.

1. glucosamine-1-phosphate N-acetyltransferase, EC 2.3.1.157
   Acetyl-CoA + D-Glucosamine 1-phosphate → N-Acetyl-D-glucosamine 1-phosphate + Coenzyme A + proton  (cytosol)
   Genes: DQN11_RS23640 and DQN11_RS23640

2. glutamine synthetase (uaaAgld), EC 6.3.1.2
   ATP + Ammonium + Undecaprenyl-diphospho-N-acetylmuramoyl-(N-acetylglucosamine)-L-alanyl-D-glutamyl-L-lysyl-D-alanyl-D-alanine → ADP + proton + hydrogenphosphate + Undecaprenyl-diphospho-N-acetylmuramoyl-(N-acetylglucosamine)-L-alanyl-D-glutaminyl-L-lysyl-D-alanyl-D-alanine  (cytosol)
   Genes: DQN11_RS23420

3. 3-hydroxybutyryl-CoA dehydrogenase, EC 1.1.1.157
   3-hydroxyadipyl-CoA + Nicotinamide adenine dinucleotide → 2 proton + Nicotinamide adenine dinucleotide - reduced + 3-Oxoadipyl-CoA  (cytosol)

4. Hexadecanoyl(palmitoyl)-glycerol-3-phosphate O-acyltransferase
   Glycerol 3-phosphate + fa6coa,Iso-C16:0 CoA Isohexadecanoyl-CoA ⇌ 1-hexadecanoyl-sn-glycerol 3-phosphate + Coenzyme A  (cytosol)
   Genes: DQN11_RS01575 or (DQN11_RS02490 and DQN11_RS13875)

5. phosphoglucosamine mutase, EC 5.4.2.10
   D-Glucosamine 1-phosphate ⇌ D-Glucosamine 6-phosphate  (cytosol)
   Genes: DQN11_RS21250

6. Stearoyl-glycerol-3-phosphate O-acyltransferase
   Glycerol 3-phosphate + Stearoyl-CoA (n-C18:0CoA) → 1-octadecanoyl-sn-glycerol 3-phosphate + Coenzyme A  (cytosol)
   Genes: DQN11_RS01575 or (DQN11_RS02490 and DQN11_RS13875)

7. Tetradecanoyl-CoA(myristoyl)-glycerol-3-phosphate O-acyltransferase
   Glycerol 3-phosphate + Tetradecanoyl-CoA (n-C14:0CoA) ⇌ 1-tetradecanoyl-sn-glycerol 3-phosphate + Coenzyme A  (cytosol)
   Genes: DQN11_RS01575 or (DQN11_RS02490 and DQN11_RS13875)

8. dTDP-4-amino-4,6-dideoxy-D-glucose transaminase, EC 2.6.1.59
   dTDP-4-dehydro-6-deoxy-alpha-D-glucose(2-) + L-glutamate → 2-Oxoglutarate + dTDP-4-amino-4,6-dideoxy-D-galactose  (cytosol)
   Genes: DQN11_RS00660

9. dTDP-4-amino-4,6-dideoxy-D-glucose acetyltransferase, EC 2.3.1.210
   Acetyl-CoA + dTDP-4-amino-4,6-dideoxy-D-galactose → Coenzyme A + dTDP-4-acetamido-4,6-dideoxy-D-galactose + proton  (cytosol)
   Genes: DQN11_RS00655

10. DTDP-4-Dehydrorhamnose 3, 5-Epimerase, EC 5.1.3.13
   dTDP-4-dehydro-6-deoxy-alpha-D-glucose(2-) → dTDP-4-dehydro-6-deoxy-L-mannose(2-)  (cytosol)
   Genes: DQN11_RS15805

11. myristoyl-lipoteichoic acid synthesis (n=24), linked, N-acetylglucosamine substituted, EC 2.7.8.-
   Myristoyllipoteichoic acid (n=24), linked, unsubstituted + 24 UDP-N-acetyl-alpha-D-glucosamine(2-) ⇌ 24 proton + Myristoyllipoteichoic acid (n=24), linked, N-acetyl-D-glucosamine + 24 UDP  (cytosol)
   Genes: DQN11_RS00635 or DQN11_RS09545

12. palmitoyl-lipoteichoic acid synthesis (n=24), linked, N-acetylglucosamine substituted, EC 2.7.8.-
   Palmitoyllipoteichoic acid (n=24), linked, unsubstituted + 24 UDP-N-acetyl-alpha-D-glucosamine(2-) ⇌ 24 proton + Palmitoyllipoteichoic acid (n=24), linked, N-acetyl-D-glucosamine + 24 UDP  (cytosol)
   Genes: DQN11_RS00635 or DQN11_RS09545

13. stearoyl-lipoteichoic acid synthesis (n=24), linked, N-acetylglucosamine substituted, EC 2.7.8.-
   Stearoyllipoteichoic acid (n=24), linked, unsubstituted + 24 UDP-N-acetyl-alpha-D-glucosamine(2-) ⇌ 24 proton + Stearoyllipoteichoic acid (n=24), linked, N-acetyl-D-glucosamine + 24 UDP  (cytosol)
   Genes: DQN11_RS09545 or DQN11_RS00635

14. anteisopentadecanoyl-lipoteichoic acid synthesis (n=24), linked, N-acetylglucosamine substituted, EC 2.7.8.-
   Anteisopentadecanoyllipoteichoic acid (n=24), linked, unsubstituted + 24 UDP-N-acetyl-alpha-D-glucosamine(2-) ⇌ Anteisopentadecanoyllipoteichoic acid (n=24), linked, N-acetyl-D-glucosamine + 24 proton + 24 UDP  (cytosol)
   Genes: DQN11_RS00635 or DQN11_RS09545

15. anteisoheptadecanoyl-lipoteichoic acid synthesis (n=24), linked, N-acetylglucosamine substituted, EC 2.7.8.-
   Anteisoheptadecanoyllipoteichoic acid (n=24), linked, unsubstituted + 24 UDP-N-acetyl-alpha-D-glucosamine(2-) ⇌ Anteisoheptadecanoyllipoteichoic acid (n=24), linked, N-acetyl-D-glucosamine + 24 proton + 24 UDP  (cytosol)
   Genes: DQN11_RS09545 or DQN11_RS00635

16. isotetradecanoyl-lipoteichoic acid synthesis (n=24), linked, N-acetylglucosamine substituted, EC 2.7.8.-
   Isotetradecanoyllipoteichoic acid (n=24), linked, unsubstituted + 24 UDP-N-acetyl-alpha-D-glucosamine(2-) ⇌ 24 proton + Isotetradecanoyllipoteichoic acid (n=24), linked, N-acetyl-D-glucosamine + 24 UDP  (cytosol)
   Genes: DQN11_RS00635 or DQN11_RS09545

17. isopentadecanoyl-lipoteichoic acid synthesis (n=24), linked, N-acetylglucosamine substituted, EC 2.7.8.-
   Isopentadecanoyllipoteichoic acid (n=24), linked, unsubstituted + 24 UDP-N-acetyl-alpha-D-glucosamine(2-) ⇌ 24 proton + Isopentadecanoyllipoteichoic acid (n=24), linked, N-acetyl-D-glucosamine + 24 UDP  (cytosol)
   Genes: DQN11_RS09545 or DQN11_RS00635

18. isohexadecanoyl-lipoteichoic acid synthesis (n=24), linked, N-acetylglucosamine substituted, EC 2.7.8.-
   Isohexadecanoyllipoteichoic acid (n=24), linked, unsubstituted + 24 UDP-N-acetyl-alpha-D-glucosamine(2-) ⇌ 24 proton + Isohexadecanoyllipoteichoic acid (n=24), linked, N-acetyl-D-glucosamine + 24 UDP  (cytosol)
   Genes: DQN11_RS09545 or DQN11_RS00635

19. isoheptadecanoyl-lipoteichoic acid synthesis (n=24), linked, N-acetylglucosamine substituted, EC 2.7.8.-
   Isoheptadecanoyllipoteichoic acid (n=24), linked, unsubstituted + 24 UDP-N-acetyl-alpha-D-glucosamine(2-) ⇌ 24 proton + Isoheptadecanoyllipoteichoic acid (n=24), linked, N-acetyl-D-glucosamine + 24 UDP  (cytosol)
   Genes: DQN11_RS09545 or DQN11_RS00635

20. UDP-N-acetylenolpyruvoylglucosamine reductase, EC 1.1.1.158
   proton + Nicotinamide adenine dinucleotide phosphate - reduced + UDP-N-acetyl-3-O-(1-carboxyvinyl)-D-glucosamine → Nicotinamide adenine dinucleotide phosphate + UDP-N-acetylmuramate  (cytosol)
   Genes: DQN11_RS01240

21. UDP-N-acetylmuramoyl-L-alanine synthetase, EC 6.3.2.8
   L-alanine + ATP + UDP-N-acetylmuramate → ADP + proton + hydrogenphosphate + UDP-N-acetylmuramoyl-L-alanine  (cytosol)
   Genes: DQN11_RS19630

22. UDP-N-acetylmuramoyl-L-alanyl-D-glutamate synthetase, EC 6.3.2.9
   ATP + D-Glutamate + UDP-N-acetylmuramoyl-L-alanine → ADP + proton + hydrogenphosphate + UDP-N-acetylmuramoyl-L-alanyl-D-glutamate  (cytosol)
   Genes: DQN11_RS19645

23. UDP-N-acetylmuramoyl-L-alanyl-D-glutamyl-meso-2,6-diaminopimelate synthetase, EC 6.3.2.13
   meso-2,6-Diaminoheptanedioate + ATP + UDP-N-acetylmuramoyl-L-alanyl-D-glutamate → ADP + proton + hydrogenphosphate + UDP-N-acetylmuramoyl-L-alanyl-D-gamma-glutamyl-meso-2,6-diaminopimelate  (cytosol)
   Genes: DQN11_RS19660

24. UDP-N-acetylmuramoyl-L-alanyl-D-glutamyl-meso-2,6-diaminopimeloyl-D-alanyl-D-alanine synthetase, EC 6.3.2.15
   D-Alanyl-D-alanine + ATP + UDP-N-acetylmuramoyl-L-alanyl-D-gamma-glutamyl-meso-2,6-diaminopimelate → ADP + proton + hydrogenphosphate + UDP-N-acetylmuramoyl-L-alanyl-D-glutamyl-meso-2,6-diaminopimeloyl-D-alanyl-D-alanine  (cytosol)

25. phospho-N-acetylmuramoyl-pentapeptide-transferase (meso-2,6-diaminopimelate), EC 2.7.8.13
   Undecaprenyl phosphate + UDP-N-acetylmuramoyl-L-alanyl-D-glutamyl-meso-2,6-diaminopimeloyl-D-alanyl-D-alanine → Undecaprenyl-diphospho-N-acetylmuramoyl-L-alanyl-D-glutamyl-meso-2,6-diaminopimeloyl-D-alanyl-D-alanine + UMP  (cytosol)
   Genes: DQN11_RS19650

26. UDP-N-acetylglucosamine-N-acetylmuramyl-(pentapeptide)pyrophosphoryl-undecaprenol N-acetylglucosamine transferase, EC 2.4.1.227
   UDP-N-acetyl-alpha-D-glucosamine(2-) + Undecaprenyl-diphospho-N-acetylmuramoyl-L-alanyl-D-glutamyl-meso-2,6-diaminopimeloyl-D-alanyl-D-alanine → proton + Undecaprenyl-diphospho-N-acetylmuramoyl-(N-acetylglucosamine)-L-ala-D-glu-meso-2,6-diaminopimeloyl-D-ala-D-ala + UDP  (cytosol)
   Genes: DQN11_RS19635

27. glutamine synthetase (uaagmda), EC 6.3.1.2
   ATP + Ammonium + Undecaprenyl-diphospho-N-acetylmuramoyl-(N-acetylglucosamine)-L-ala-D-glu-meso-2,6-diaminopimeloyl-D-ala-D-ala → ADP + proton + hydrogenphosphate + Undecaprenyl-diphospho-N-acetylmuramoyl-(N-acetylglucosamine)-L-alanyl-D-glutaminyl-meso-2,6-diaminopimeloyl-D-alanyl-D-alanine  (cytosol)
   Genes: DQN11_RS23420

28. Peptidoglycan subunit synthesis
   Peptidoglycan polymer (n-1 subunits) + proton + Undecaprenyl-diphospho-N-acetylmuramoyl-(N-acetylglucosamine)-L-ala-D-glu-meso-2,6-diaminopimeloyl-D-ala-D-ala → Peptidoglycan polymer (n subunits) + Carbon dioxide + Undecaprenyl diphosphate  (cytosol)
   Genes: DQN11_RS22310 or DQN11_RS04210

29. undecaprenyl-diphosphatase, EC 3.6.1.27
   Water + Undecaprenyl diphosphate → proton + hydrogenphosphate + Undecaprenyl phosphate  (cytosol)
   Genes: DQN11_RS02500

30. UDP-N-acetylglucosamine:undecaprenylphosphate N-acetylglucosamine -1-phosphate transferase, EC 2.7.8.33
   UDP-N-acetyl-alpha-D-glucosamine(2-) + Undecaprenyl phosphate → UMP + Undecaprenyl diphospho N-acetyl-glucosamine  (cytosol)
   Genes: DQN11_RS09545 or DQN11_RS00635

31. phospho-N-acetylmuramoyl-pentapeptide-transferase (gamma-glutamate), EC 2.7.8.13
   UDP-N-acetylmuramoyl-L-alanyl-gamma-D-glutamyl-L-lysyl-D-alanyl-D-alanine + Undecaprenyl phosphate → Undecaprenyl-diphospho-N-acetylmuramoyl-L-alanyl-gamma-D-glutamyl-L-lysyl-D-alanyl-D-alanine + UMP  (cytosol)
   Genes: DQN11_RS19650

32. UDP-N-acetylglucosamine-N-acetylmuramyl-(pentapeptide)pyrophosphoryl-undecaprenol N-acetylglucosamine transferase, EC 2.4.1.227
   Undecaprenyl-diphospho-N-acetylmuramoyl-L-alanyl-gamma-D-glutamyl-L-lysyl-D-alanyl-D-alanine + UDP-N-acetyl-alpha-D-glucosamine(2-) → proton + Undecaprenyl-diphospho-N-acetylmuramoyl-(N-acetylglucosamine)-L-alanyl-gamma-D-glutamyl-L-lysyl-D-alanyl-D-alanine + UDP  (cytosol)
   Genes: DQN11_RS19635

33. glutamine synthetase (uaaGgla), EC 6.3.1.2
   ATP + Ammonium + Undecaprenyl-diphospho-N-acetylmuramoyl-(N-acetylglucosamine)-L-alanyl-gamma-D-glutamyl-L-lysyl-D-alanyl-D-alanine → ADP + proton + hydrogenphosphate + Undecaprenyl-diphospho-N-acetylmuramoyl-(N-acetylglucosamine)-L-alanyl-D-isoglutaminyl-L-lysyl-D-alanyl-D-alanine  (cytosol)
   Genes: DQN11_RS23420

34. Undecaprenyl diphosphate synthase, EC 2.5.1.31
   Farnesyl diphosphate + 8 Isopentenyl diphosphate → 8 Diphosphate + Undecaprenyl diphosphate  (cytosol)

Genes: DQN11_RS09545, DQN11_RS00635, DQN11_RS23640, DQN11_RS23420, DQN11_RS01575, DQN11_RS02490, DQN11_RS13875, DQN11_RS19650, DQN11_RS22310, DQN11_RS04210, DQN11_RS21250, DQN11_RS00655, DQN11_RS00660, DQN11_RS15805, DQN11_RS19660, DQN11_RS19635, DQN11_RS19645, DQN11_RS19630, DQN11_RS01240, DQN11_RS02500